One subsystem of AGORA2 Bifidobacterium indicum LMG 11587 DSM 20214, a genome-scale metabolic model of Bifidobacterium indicum LMG 11587 DSM 20214, version 2.01: 13 reactions and 11 genes.

1. Methyltransferase, EC 2.1.1.-
   5 Methyltetrahydropteroyltri L glutamate + S-Adenosyl-L-homocysteine + proton <=> S-Adenosyl-L-methionine + Tetrahydropteroyltri L glutamate  (cytosol)
   Genes: BINDI_RS03510

2. Adenosylhomocysteinase, EC 3.3.1.1
   S-Adenosyl-L-homocysteine + Water <=> Adenosine + L-homocysteine  (cytosol)
   Genes: BINDI_RS05420

3. O-Acetyl-L-homoserine acetate-lyase, EC 2.5.1.49
   O-Acetyl-L-homoserine + Reduced thioredoxin + thiosulfate(2-) <=> Acetate + proton + L-homocysteine + Sulfite + Oxidized thioredoxin  (cytosol)
   Genes: BINDI_RS04065 or BINDI_RS05740

4. 5-MethyltetrahydrofolateL-homocysteine S-methyltransferase, EC 2.1.1.13
   5-Methyltetrahydrofolate + L-homocysteine <=> proton + L-methionine + 5,6,7,8-Tetrahydrofolate  (cytosol)

5. Methionine Adenosyltransferase, EC 2.5.1.6
   ATP + Water + L-methionine => S-Adenosyl-L-methionine + hydrogenphosphate + Diphosphate  (cytosol)
   Genes: BINDI_RS04585

6. L-methionine-S-oxide reductase, reversible, EC 1.8.4.13, 1.8.4.14
   L-Methionine Sulfoxide + Reduced thioredoxin <=> Water + L-methionine + Oxidized thioredoxin  (cytosol)
   Genes: BINDI_RS02300

7. 5 methyltetrahydropteroyltriglutamate homocysteine S methyltransferase, EC 2.1.1.14
   5 Methyltetrahydropteroyltri L glutamate + L-homocysteine => L-methionine + Tetrahydropteroyltri L glutamate  (cytosol)
   Genes: BINDI_RS03510

8. S-adenosylhomocysteine nucleosidase reversible, EC 3.2.2.9
   S-Adenosyl-L-homocysteine + Water <=> Adenine + S-Ribosyl-L-homocysteine  (cytosol)
   Genes: BINDI_RS05885 and BINDI_RS05885

9. S-ribosylhomocysteine cleavage enzyme, EC 4.4.1.21
   S-Ribosyl-L-homocysteine => 4,5-dihydroxy-2,3-pentanedione + L-homocysteine  (cytosol)
   Genes: BINDI_RS04935

10. O-acetylhomoserine (thiol)-lyase, EC 2.5.1.49
   O-Acetyl-L-homoserine + Hydrogen sulfide => Acetate + proton + L-homocysteine  (cytosol)
   Genes: BINDI_RS05740 or BINDI_RS04065

11. homoserine O-succinyltransferase, EC 2.3.1.46
   L-homoserine + Succinyl-CoA => Coenzyme A + O-Succinyl-L-homoserine  (cytosol)
   Genes: BINDI_RS06210

12. O-succinylhomoserine lyase (H2S), irreversible, EC 4.2.99.9
   Hydrogen sulfide + O-Succinyl-L-homoserine => proton + L-homocysteine + Succinate  (cytosol)
   Genes: BINDI_RS04065 or BINDI_RS05740

13. L-Serine Ammonia-Lyase Ec:4.3.1.17
   L-serine => Ammonium + Pyruvate  (cytosol)
   Genes: BINDI_RS05385 and BINDI_RS05380

Subsystem: Methionine and cysteine metabolism